A KEGG organism pathway
Organism: Lysobacter yananisis (Prokaryotes > Bacteria > other Gammaproteobacteria > Lysobacter)
Genes are placed on KEGG's reference pathway by orthology. The organism may not use every step.

## Genes
RDV84_18675: M4 family metallopeptidase [K08604; EC 3.4.24.25]
RDV84_18680: M4 family metallopeptidase [K08604; EC 3.4.24.25]

The pathway described above: Vibrio cholerae infection - Lysobacter yananisis
KEGG pathway lya05110
Class: Human Diseases > Infectious disease: bacterial
